Organism: Brassica napus. Proteins placed by automatic annotation (unreviewed entries).

Sub-pathway: pyruvate from L-alanine
Step 1 of 1: glycine transaminase (EC 2.6.1.4); alanine--glyoxylate transaminase (EC 2.6.1.44). Genes: BnaC07g13140D (GSBRNA2T00061779001, A0A078FHI7)
  glycine + 2-oxoglutarate = glyoxylate + L-glutamate [RHEA:14089]
  glyoxylate + L-alanine = glycine + pyruvate [RHEA:24248]
Step 1 of 1: alanine--glyoxylate transaminase (EC 2.6.1.44); glycine transaminase (EC 2.6.1.4). Genes: BnaA08g20540D (GSBRNA2T00073054001, A0A078HUC7), BnaA09g31220D (GSBRNA2T00079579001, A0A078HZT2), BnaC06g43710D (GSBRNA2T00030730001, A0A078JAK7), BnaAnng22050D (GSBRNA2T00053330001, A0A078JI13)
  glyoxylate + L-alanine = glycine + pyruvate [RHEA:24248]
  glycine + 2-oxoglutarate = glyoxylate + L-glutamate [RHEA:14089]

Not placed at a step:
Other members. Genes: BnaA09g45030D (GSBRNA2T00016260001, A0A078G9Q7), BnaA07g10020D (GSBRNA2T00033181001, A0A078GH45), BnaA06g11610D (GSBRNA2T00034927001, A0A078GLN0), BnaC03g61900D (GSBRNA2T00058492001, A0A078HAL1), BnaC05g13450D (GSBRNA2T00091180001, A0A078IC98), BnaC06g24380D (GSBRNA2T00097200001, A0A078II17)

Pathway: L-alanine degradation via transaminase pathway (amino-acid degradation) in Brassica napus.
